KEGG_PROTEIN_TRANSPORT_PROTEIN_SEC13
Populus trichocarpa, PlantGSEA

protein transport protein SEC13

Genes (2):
Potri.010G100400 Potri.015G068900
